Phytohormone action > brassinosteroid > perception and signal transduction > scaffold protein (TTL)
Ananas comosus, MapMan bin assignment (PLAZA 5.0)

Identifier: 11.3.2.5
Parent bin: Phytohormone action > brassinosteroid > perception and signal transduction

Genes assigned to this bin (3):
- LOC109716711 (TPR repeat-containing thioredoxin TTL1-like)
- LOC109717377 (TPR repeat-containing thioredoxin TTL1-like)
- LOC109722481 (TPR repeat-containing thioredoxin TTL1-like)
